UMP biosynthesis via de novo pathway in Cuspidothrix issatschenkoi CHARLIE-1

Class: Pyrimidine metabolism. Proteins placed by automatic annotation (unreviewed entries).

Sub-pathway: (S)-dihydroorotate from bicarbonate
Step 1 of 3: carbamoyl-phosphate synthase (glutamine-hydrolyzing) (EC 6.3.5.5); glutaminase (EC 3.5.1.2). Genes: carA (CUN59_09620, A0A2S6CUR8)
  hydrogencarbonate + L-glutamine + 2 ATP + H2O = carbamoyl phosphate + L-glutamate + 2 ADP + phosphate + 2 H(+) [RHEA:18633]
  L-glutamine + H2O = L-glutamate + NH4(+) [RHEA:15889]
Step 1 of 3: carbamoyl-phosphate synthase (glutamine-hydrolyzing) (EC 6.3.5.5); carbamoyl-phosphate synthase (ammonia) (EC 6.3.4.16). Genes: carB (CUN59_13260, A0A2S6CST6)
  hydrogencarbonate + L-glutamine + 2 ATP + H2O = carbamoyl phosphate + L-glutamate + 2 ADP + phosphate + 2 H(+) [RHEA:18633]
  hydrogencarbonate + NH4(+) + 2 ATP = carbamoyl phosphate + 2 ADP + phosphate + 2 H(+) [RHEA:18029]
Step 2 of 3: aspartate carbamoyltransferase (EC 2.1.3.2). Genes: pyrB (CUN59_08765, A0A2S6CV62)
  carbamoyl phosphate + L-aspartate = N-carbamoyl-L-aspartate + phosphate + H(+) [RHEA:20013]

Sub-pathway: orotate from (S)-dihydroorotate (quinone route)
Step 1 of 1: dihydroorotate dehydrogenase (quinone) (EC 1.3.5.2). Genes: pyrD (CUN59_19025, A0A2S6CPZ8)
  (S)-dihydroorotate + a quinone = orotate + a quinol [RHEA:30187]

Sub-pathway: UMP from orotate
Step 1 of 2: orotate phosphoribosyltransferase (EC 2.4.2.10). Genes: pyrE (CUN59_08055, A0A2S6CVM7)
  orotidine 5'-phosphate + diphosphate = orotate + 5-phospho-alpha-D-ribose 1-diphosphate [RHEA:10380]
Step 2 of 2: orotidine-5'-phosphate decarboxylase (EC 4.1.1.23). Genes: pyrF (CUN59_03665, A0A2S6CXQ2)
  orotidine 5'-phosphate + H(+) = UMP + CO2 [RHEA:11596]
Step 2 of 2: orotidine-5'-phosphate decarboxylase (EC 4.1.1.23); orotate phosphoribosyltransferase (EC 2.4.2.10). Genes: pyrE (CUN59_09785, A0A2S6CUR9)
  orotidine 5'-phosphate + H(+) = UMP + CO2 [RHEA:11596]
  orotidine 5'-phosphate + diphosphate = orotate + 5-phospho-alpha-D-ribose 1-diphosphate [RHEA:10380]

Not placed at a step:
Other members. Genes: CUN59_20905 (A0A2S6CP09)
